Protoheme biosynthesis in Cryobacterium ruanii

Class: Porphyrin-containing compound metabolism. Proteins placed by automatic annotation (unreviewed entries).

Member: coproporphyrin ferrochelatase (EC 4.99.1.9). Genes: cpfC (E3T47_11850, A0A4R9AKL7)
  Fe-coproporphyrin III + 2 H(+) = coproporphyrin III + Fe(2+) [RHEA:49572]
